A KEGG organism pathway
Organism: Bacillus cabrialesii (Prokaryotes > Bacteria > Bacilli > Bacillus)
The steps and any description are KEGG's general ones. This genome's genes are matched to them by orthology.

## Reaction sequence 1 (genes listed for only part of it)
1) L-Glutamate => 4-Aminobutanoate. Reaction R00261. No gene is listed for this step.
2) 4-Aminobutanoate <=> Succinate semialdehyde. 4-Aminobutanoate + 2-Oxoglutarate <=> Succinate semialdehyde + L-Glutamate (R01648, EC 2.6.1.19). Catalysed by 4-aminobutyrate aminotransferase / (S)-3-amino-2-methylpropionate transaminase / 5-aminovalerate transaminase: gabT (EFK13_02395).
3) Succinate semialdehyde => Succinate. Succinate semialdehyde + NAD+ + H2O <=> Succinate + NADH + H+ (R00713, EC 1.2.1.16). Catalysed by succinate-semialdehyde dehydrogenase / glutarate-semialdehyde dehydrogenase: gabD (EFK13_02400). Alternatively: Succinate semialdehyde + NADP+ + H2O <=> Succinate + NADPH + H+ (R00714, EC 1.2.1.16, 1.2.1.79). Catalysed by succinate-semialdehyde dehydrogenase / glutarate-semialdehyde dehydrogenase: gabD.

## Further reactions
* L-Glutamate <=> Ammonia + 2-Oxoglutarate. L-Glutamate + NAD+ + H2O <=> 2-Oxoglutarate + Ammonia + NADH + H+ (R00243, EC 1.4.1.2). Catalysed by glutamate dehydrogenase: gudB (EFK13_11655), rocG (EFK13_19445).
* L-Glutamate <=> Ammonia + 2-Oxoglutarate. L-Glutamate + NADP+ + H2O <=> 2-Oxoglutarate + Ammonia + NADPH + H+ (R00248, EC 1.4.1.13). Catalysed by glutamate synthase (NADPH) large chain: gltB (EFK13_10205); glutamate synthase (NADPH) small chain: gltD (EFK13_10200).
* L-Glutamine + 2-Oxoglutarate => L-Glutamate. 2 L-Glutamate + NADP+ <=> L-Glutamine + 2-Oxoglutarate + NADPH + H+ (R00114, EC 1.4.1.13). Catalysed by glutamate synthase (NADPH) large chain: gltB; glutamate synthase (NADPH) small chain: gltD.
* L-Glutamate => L-Glutamine. ATP + L-Glutamate + Ammonia <=> ADP + Orthophosphate + L-Glutamine (R00253, EC 6.3.1.2). Catalysed by glutamine synthetase: glnA (EFK13_09575).
* L-Glutamine => Ammonia + L-Glutamate. L-Glutamine + H2O <=> L-Glutamate + Ammonia (R00256, EC 3.5.1.2, 6.3.5.5). Catalysed by glutaminase: EFK13_01595, glsA (EFK13_08230); carbamoyl-phosphate synthase large subunit: EFK13_06290, carB (EFK13_08585); carbamoyl-phosphate synthase small subunit: EFK13_06285, EFK13_08580; phosphoribosylformylglycinamidine synthase subunit PurQ / glutaminase: purQ (EFK13_03775).
* L-Glutamine => Carbamoyl phosphate. 2 ATP + L-Glutamine + HCO3- + H2O <=> 2 ADP + Orthophosphate + L-Glutamate + Carbamoyl phosphate (R00575, EC 6.3.5.5). Catalysed by carbamoyl-phosphate synthase large subunit: EFK13_06290, carB; carbamoyl-phosphate synthase small subunit: EFK13_06285, EFK13_08580.
* 2-Oxoglutaramate => 2-Oxoglutarate. 2-Oxoglutaramate + H2O <=> 2-Oxoglutarate + Ammonia (R00269, EC 3.5.1.3). Catalysed by omega-amidase: EFK13_07580.
* L-Glutamine => D-Glucosamine 6-phosphate. L-Glutamine + D-Fructose 6-phosphate <=> L-Glutamate + D-Glucosamine 6-phosphate (R00768, EC 2.6.1.16). Catalysed by glutamine---fructose-6-phosphate transaminase (isomerizing): glmS (EFK13_01220).
* L-Glutamine => 5-Phosphoribosylamine. 5-Phosphoribosylamine + Diphosphate + L-Glutamate <=> L-Glutamine + 5-Phospho-alpha-D-ribose 1-diphosphate + H2O (R01072, EC 2.4.2.14). Catalysed by amidophosphoribosyltransferase: purF (EFK13_03785).
* (S)-1-Pyrroline-5-carboxylate <=> L-Glutamate. (S)-1-Pyrroline-5-carboxylate + NAD+ + 2 H2O <=> L-Glutamate + NADH + H+ (R00707, EC 1.2.1.88). Catalysed by 1-pyrroline-5-carboxylate dehydrogenase: pruA (EFK13_02000), pruA (EFK13_19440).
* (S)-1-Pyrroline-5-carboxylate <=> L-Glutamate. (S)-1-Pyrroline-5-carboxylate + NADP+ + 2 H2O <=> L-Glutamate + NADPH + H+ (R00708, EC 1.2.1.88). Catalysed by 1-pyrroline-5-carboxylate dehydrogenase: pruA.
* Pyruvate => L-Alanine. L-Alanine + NAD+ + H2O <=> Pyruvate + Ammonia + NADH + H+ (R00396, EC 1.4.1.1). Catalysed by alanine dehydrogenase: ald (EFK13_16375).
* 2-Oxosuccinamate => Oxaloacetate. 2-Oxosuccinamate + H2O <=> Oxaloacetate + Ammonia (R00348, EC 3.5.1.3). Catalysed by omega-amidase: EFK13_07580.
* L-Aspartate <=> Oxaloacetate. L-Aspartate + 2-Oxoglutarate <=> Oxaloacetate + L-Glutamate (R00355, EC 2.6.1.1). Catalysed by aspartate aminotransferase: aspB (EFK13_11345); aspartate aminotransferase: EFK13_05445.
* L-Aspartate => Oxaloacetate. L-Aspartate + H2O + Oxygen <=> Oxaloacetate + Ammonia + Hydrogen peroxide (R00357, EC 1.4.3.16, 1.4.3.2). Catalysed by L-aspartate oxidase: nadB (EFK13_14150); L-amino-acid oxidase: EFK13_10460.
* L-Asparagine => L-Aspartate. L-Asparagine + H2O <=> L-Aspartate + Ammonia (R00485, EC 3.5.1.1). Catalysed by L-asparaginase: EFK13_01735, ansA (EFK13_11965).
* L-Aspartate => Fumarate. L-Aspartate <=> Fumarate + Ammonia (R00490, EC 4.3.1.1). Catalysed by aspartate ammonia-lyase: aspA (EFK13_11960).
* L-Aspartate <=> L-Asparagine. ATP + L-Aspartate + L-Glutamine + H2O <=> AMP + Diphosphate + L-Asparagine + L-Glutamate (R00578, EC 6.3.5.4). Catalysed by asparagine synthase (glutamine-hydrolysing): asnB (EFK13_06080), asnB (EFK13_15525).
* L-Aspartate => N6-(1,2-Dicarboxyethyl)-AMP. GTP + IMP + L-Aspartate <=> GDP + Orthophosphate + N6-(1,2-Dicarboxyethyl)-AMP (R01135, EC 6.3.4.4). Catalysed by adenylosuccinate synthase: purA (EFK13_20775).
* N6-(1,2-Dicarboxyethyl)-AMP => Fumarate. N6-(1,2-Dicarboxyethyl)-AMP <=> Fumarate + AMP (R01083, EC 4.3.2.2). Catalysed by adenylosuccinate lyase: purB (EFK13_03760).
* L-Aspartate => N-Carbamoyl-L-aspartate. Carbamoyl phosphate + L-Aspartate <=> Orthophosphate + N-Carbamoyl-L-aspartate (R01397, EC 2.1.3.2). Catalysed by aspartate carbamoyltransferase catalytic subunit: EFK13_08570.
* L-Aspartate => N-(L-Arginino)succinate. ATP + L-Citrulline + L-Aspartate <=> AMP + Diphosphate + N-(L-Arginino)succinate (R01954, EC 6.3.4.5). Catalysed by argininosuccinate synthase: EFK13_14980.
* N-(L-Arginino)succinate => Fumarate. N-(L-Arginino)succinate <=> Fumarate + L-Arginine (R01086, EC 4.3.2.1). Catalysed by argininosuccinate lyase: argH (EFK13_14975).

Name of this pathway: Alanine, aspartate and glutamate metabolism - Bacillus cabrialesii
KEGG pathway bcab00250
Class: Metabolism > Amino acid metabolism
